Organism: Kribbella steppae. Proteins placed by automatic annotation (unreviewed entries).

Member: gamma-glutamyltransferase (EC 2.3.2.2); glutathione gamma-glutamate hydrolase (EC 3.4.19.13). Genes: EV652_11137 (A0A4R2H540)
  an N-terminal (5-L-glutamyl)-[peptide] + an alpha-amino acid = 5-L-glutamyl amino acid + an N-terminal L-alpha-aminoacyl-[peptide] [RHEA:23904]
  glutathione + H2O = L-cysteinylglycine + L-glutamate [RHEA:28807]
  an S-substituted glutathione + H2O = an S-substituted L-cysteinylglycine + L-glutamate [RHEA:59468]

Pathway: glutathione metabolism (sulfur metabolism) in Kribbella steppae.
